Organism: Malus domestica
Source: PlantRegMap (part 3 of 6)
Method: promoter scan with the factor's binding motif, no further support

Genes with the motif in their promoter, continued:
MDP0000180676, MDP0000294594, MDP0000336915, MDP0000889472, MDP0000204529, MDP0000285839, MDP0000917123, MDP0000228815, MDP0000640130, MDP0000772740, MDP0000211194, MDP0000121525, MDP0000222612, MDP0000362852, MDP0000175835, MDP0000661167, MDP0000162529, MDP0000282976, MDP0000277055, MDP0000174912, MDP0000249969, MDP0000249439, MDP0000223430, MDP0000618921, MDP0000365920,
MDP0000248993, MDP0000252706, MDP0000020317, MDP0000138852, MDP0000231231, MDP0000484244, MDP0000916854, MDP0000125428, MDP0000207137, MDP0000243676, MDP0000234557, MDP0000162057, MDP0000315206, MDP0000265228, MDP0000126323, MDP0000159111, MDP0000156016, MDP0000319235, MDP0000199145, MDP0000497148, MDP0000147242, MDP0000233808, MDP0000190405, MDP0000463867, MDP0000158114,
MDP0000296712, MDP0000586712, MDP0000280416, MDP0000244824, MDP0000256204, MDP0000250873, MDP0000464598, MDP0000269988, MDP0000182742, MDP0000622107, MDP0000136422, MDP0000318244, MDP0000266067, MDP0000119222, MDP0000228549, MDP0000269846, MDP0000777093, MDP0000679688, MDP0000146926, MDP0000251244, MDP0000257471, MDP0000515800, MDP0000230390, MDP0000281060, MDP0000331388,
MDP0000163360, MDP0000166138, MDP0000314646, MDP0000291509, MDP0000164181, MDP0000780887, MDP0000768891, MDP0000432904, MDP0000230799, MDP0000333691, MDP0000341357, MDP0000211611, MDP0000462396, MDP0000299027, MDP0000320576, MDP0000915743, MDP0000823956, MDP0000875783, MDP0000215276, MDP0000192867, MDP0000172095, MDP0000120250, MDP0000306801, MDP0000213969, MDP0000140895,
MDP0000146976, MDP0000149205, MDP0000320946, MDP0000271903, MDP0000147890, MDP0000139664, MDP0000171380, MDP0000280794, MDP0000175875, MDP0000829196, MDP0000689999, MDP0000259253, MDP0000505592, MDP0000181206, MDP0000185713, MDP0000253781, MDP0000162514, MDP0000143488, MDP0000296283, MDP0000266270, MDP0000306773, MDP0000138467, MDP0000229280, MDP0000302120, MDP0000274435,
MDP0000253201, MDP0000214489, MDP0000276078, MDP0000202123, MDP0000694227, MDP0000336096, MDP0000246501, MDP0000193639, MDP0000694397, MDP0000259073, MDP0000619969, MDP0000331172, MDP0000161033, MDP0000244986, MDP0000180179, MDP0000237685, MDP0000147470, MDP0000224859, MDP0000120650, MDP0000926540, MDP0000430814, MDP0000208198, MDP0000311381, MDP0000252789, MDP0000850569,
MDP0000135041, MDP0000630979, MDP0000868551, MDP0000768445, MDP0000691739, MDP0000229485, MDP0000286154, MDP0000931426, MDP0000301382, MDP0000240913, MDP0000834642, MDP0000806502, MDP0000289424, MDP0000527962, MDP0000626149, MDP0000202650, MDP0000768821, MDP0000212849, MDP0000184048, MDP0000127923, MDP0000144525, MDP0000199385, MDP0000321967, MDP0000222136, MDP0000568449,
MDP0000287619, MDP0000231146, MDP0000148050, MDP0000232380, MDP0000469664, MDP0000239824, MDP0000699844, MDP0000752718, MDP0000707123, MDP0000120377, MDP0000263713, MDP0000241469, MDP0000155154, MDP0000270449, MDP0000461300, MDP0000500503, MDP0000179656, MDP0000497581, MDP0000563182, MDP0000216208, MDP0000140444, MDP0000320718, MDP0000176782, MDP0000672481, MDP0000610716,
MDP0000755424, MDP0000784949, MDP0000221922, MDP0000218175, MDP0000243152, MDP0000617187, MDP0000160706, MDP0000218297, MDP0000602932, MDP0000149195, MDP0000570234, MDP0000253362, MDP0000361049, MDP0000259508, MDP0000310430, MDP0000300854, MDP0000866840, MDP0000145618, MDP0000316239, MDP0000168631, MDP0000245722, MDP0000195757, MDP0000240404, MDP0000726014, MDP0000781028,
MDP0000151379, MDP0000145401, MDP0000256443, MDP0000197702, MDP0000804741, MDP0000414050, MDP0000861711, MDP0000263654, MDP0000216608, MDP0000130760, MDP0000120760, MDP0000251018, MDP0000638725, MDP0000387787, MDP0000497086, MDP0000443890, MDP0000277296, MDP0000212188, MDP0000292079, MDP0000162864, MDP0000249922, MDP0000145072, MDP0000192041, MDP0000399016, MDP0000310520,
MDP0000158237, MDP0000146240, MDP0000426657, MDP0000142786, MDP0000333140, MDP0000836404, MDP0000310875, MDP0000191584, MDP0000754021, MDP0000225486, MDP0000606413, MDP0000581661, MDP0000761538, MDP0000235102, MDP0000884147, MDP0000138221, MDP0000212975, MDP0000838100, MDP0000277499, MDP0000150953, MDP0000909614, MDP0000123186, MDP0000486589, MDP0000763092, MDP0000243726,
MDP0000194989, MDP0000296541, MDP0000150490, MDP0000243574, MDP0000361051, MDP0000323635, MDP0000171719, MDP0000140914, MDP0000766814, MDP0000213908, MDP0000198064, MDP0000812055, MDP0000219689, MDP0000656961, MDP0000174946, MDP0000369360, MDP0000559226, MDP0000949677, MDP0000730881, MDP0000234124, MDP0000157033, MDP0000269868, MDP0000126972, MDP0000489011, MDP0000321593,
MDP0000930760, MDP0000885154, MDP0000166886, MDP0000336174, MDP0000774839, MDP0000320196, MDP0000689012, MDP0000769617, MDP0000275571, MDP0000248386, MDP0000294250, MDP0000215635, MDP0000263575, MDP0000321223, MDP0000247842, MDP0000244574, MDP0000304114, MDP0000418187, MDP0000185817, MDP0000200853, MDP0000947641, MDP0000257091, MDP0000200985, MDP0000155199, MDP0000158995,
MDP0000314792, MDP0000891103, MDP0000171730, MDP0000160047, MDP0000134833, MDP0000763960, MDP0000251606, MDP0000507639, MDP0000554049, MDP0000481698, MDP0000186366, MDP0000275151, MDP0000241967, MDP0000234983, MDP0000126141, MDP0000537451, MDP0000211660, MDP0000245600, MDP0000353594, MDP0000935120, MDP0000418607, MDP0000730308, MDP0000227098, MDP0000501204, MDP0000152253,
MDP0000525928, MDP0000218549, MDP0000356224, MDP0000123346, MDP0000373890, MDP0000154937, MDP0000279018, MDP0000180538, MDP0000352702, MDP0000797824, MDP0000198120, MDP0000235959, MDP0000757701, MDP0000321670, MDP0000213799, MDP0000318977, MDP0000176867, MDP0000243685, MDP0000166877, MDP0000506810, MDP0000172456, MDP0000131491, MDP0000929993, MDP0000279715, MDP0000296747,
MDP0000279102, MDP0000216815, MDP0000446400, MDP0000288741, MDP0000123611, MDP0000347290, MDP0000899407, MDP0000420318, MDP0000198152, MDP0000951638, MDP0000904874, MDP0000313051, MDP0000296681, MDP0000188711, MDP0000384593, MDP0000305440, MDP0000392374, MDP0000289511, MDP0000218260, MDP0000278748, MDP0000293128, MDP0000794484, MDP0000182749, MDP0000238562, MDP0000826995,
MDP0000297011, MDP0000175169, MDP0000214746, MDP0000279572, MDP0000673681, MDP0000175703, MDP0000785691, MDP0000191786, MDP0000936198, MDP0000175918, MDP0000310904, MDP0000232855, MDP0000286854, MDP0000318073, MDP0000309160, MDP0000713887, MDP0000611070, MDP0000237200, MDP0000186579, MDP0000137888, MDP0000245016, MDP0000196555, MDP0000855442, MDP0000261707, MDP0000919338,
MDP0000239885, MDP0000950376, MDP0000400114, MDP0000210494, MDP0000531557, MDP0000303078, MDP0000658409, MDP0000563616, MDP0000423113, MDP0000913358, MDP0000681081, MDP0000240138, MDP0000691261, MDP0000224491, MDP0000317572, MDP0000236325, MDP0000391052, MDP0000255970, MDP0000320719, MDP0000154982, MDP0000252977, MDP0000506408, MDP0000280307, MDP0000124016, MDP0000196406,
MDP0000811981, MDP0000236210, MDP0000131288, MDP0000203385, MDP0000208843, MDP0000575061, MDP0000703247, MDP0000320006, MDP0000320059, MDP0000456821, MDP0000119565, MDP0000194490, MDP0000895313, MDP0000252372, MDP0000439245, MDP0000222512, MDP0000224377, MDP0000259149, MDP0000822936, MDP0000300101, MDP0000881442, MDP0000405181, MDP0000620480, MDP0000148493, MDP0000207225,
MDP0000216682, MDP0000419013, MDP0000207130, MDP0000235029, MDP0000314441, MDP0000249342, MDP0000235716, MDP0000222389, MDP0000253708, MDP0000297552, MDP0000416255, MDP0000214235, MDP0000147250, MDP0000244591, MDP0000688638, MDP0000299981, MDP0000903267, MDP0000282228, MDP0000269334, MDP0000334150, MDP0000164620, MDP0000258167, MDP0000618073, MDP0000353965, MDP0000191009,
MDP0000864626, MDP0000361342, MDP0000330032, MDP0000453272, MDP0000187272, MDP0000195990, MDP0000582901, MDP0000931878, MDP0000213191, MDP0000233021, MDP0000506720, MDP0000127856, MDP0000313615, MDP0000377245, MDP0000515963, MDP0000894895, MDP0000284368, MDP0000643957, MDP0000526363, MDP0000151011, MDP0000129063, MDP0000192101, MDP0000142814, MDP0000173566, MDP0000224018,
MDP0000307957, MDP0000828073, MDP0000303356, MDP0000295931, MDP0000270142, MDP0000866651, MDP0000527355, MDP0000485866, MDP0000377846, MDP0000266487, MDP0000184480, MDP0000146054, MDP0000836365, MDP0000606495, MDP0000181826, MDP0000158304, MDP0000185222, MDP0000263748, MDP0000146671, MDP0000256464, MDP0000301743, MDP0000173679, MDP0000334362, MDP0000205760, MDP0000305695,
MDP0000704996, MDP0000293456, MDP0000552995, MDP0000619147, MDP0000319195, MDP0000929144, MDP0000178668, MDP0000935322, MDP0000686192, MDP0000174818, MDP0000289488, MDP0000304472, MDP0000520466, MDP0000167309, MDP0000881275, MDP0000254208, MDP0000199896, MDP0000150157, MDP0000201006, MDP0000120224, MDP0000295195, MDP0000661381, MDP0000271182, MDP0000739957, MDP0000573178,
MDP0000506991, MDP0000230530, MDP0000303062, MDP0000610239, MDP0000242980, MDP0000929243, MDP0000297105, MDP0000142456, MDP0000367740, MDP0000185796, MDP0000130016, MDP0000299863, MDP0000399562, MDP0000730900, MDP0000187088, MDP0000228483, MDP0000230524, MDP0000291733, MDP0000662097, MDP0000242653, MDP0000270428, MDP0000210355, MDP0000529313, MDP0000123172, MDP0000130173,
MDP0000144134, MDP0000446003, MDP0000158877, MDP0000248215, MDP0000793268, MDP0000143633, MDP0000182032, MDP0000492018, MDP0000126718, MDP0000948404, MDP0000698309, MDP0000142242, MDP0000235119, MDP0000266603, MDP0000701739, MDP0000539579, MDP0000274031, MDP0000142667, MDP0000250138, MDP0000567826, MDP0000261034, MDP0000237405, MDP0000313605, MDP0000948727, MDP0000692967,
MDP0000475472, MDP0000770377, MDP0000586314, MDP0000190605, MDP0000127757, MDP0000902506, MDP0000183836, MDP0000345166, MDP0000280227, MDP0000165448, MDP0000467244, MDP0000386624, MDP0000140789, MDP0000258751, MDP0000442105, MDP0000250047, MDP0000440066, MDP0000258367, MDP0000222006, MDP0000143143, MDP0000125233, MDP0000273960, MDP0000908881, MDP0000362190, MDP0000411575,
MDP0000297900, MDP0000670737, MDP0000744407, MDP0000201074, MDP0000252619, MDP0000242596, MDP0000200232, MDP0000503044, MDP0000308925, MDP0000523010, MDP0000255764, MDP0000544274, MDP0000895339, MDP0000148840, MDP0000124943, MDP0000394093, MDP0000254341, MDP0000315759, MDP0000197330, MDP0000284187, MDP0000305338, MDP0000168547, MDP0000415070, MDP0000201487, MDP0000316584,
MDP0000250703, MDP0000950568, MDP0000262664, MDP0000180310, MDP0000402585, MDP0000297319, MDP0000866189, MDP0000157816, MDP0000216726, MDP0000302779, MDP0000254933, MDP0000401219, MDP0000229908, MDP0000171645, MDP0000145527, MDP0000915401, MDP0000140553, MDP0000717044, MDP0000236742, MDP0000156778, MDP0000295442, MDP0000204437, MDP0000157962, MDP0000243222, MDP0000126300,
MDP0000765473, MDP0000202870, MDP0000753946, MDP0000280700, MDP0000154663, MDP0000152866, MDP0000623851, MDP0000151765, MDP0000549292, MDP0000739927, MDP0000121896, MDP0000928190, MDP0000185304, MDP0000265859, MDP0000466353, MDP0000121243, MDP0000278764, MDP0000269729, MDP0000150290, MDP0000293935, MDP0000235722, MDP0000534784, MDP0000342113, MDP0000305558, MDP0000272545,
MDP0000682317, MDP0000158667, MDP0000294700, MDP0000322264, MDP0000275922, MDP0000517546, MDP0000773481, MDP0000252854, MDP0000332156, MDP0000891627, MDP0000206889, MDP0000797064, MDP0000269413, MDP0000810732, MDP0000267919, MDP0000164576, MDP0000233743, MDP0000560696, MDP0000582958, MDP0000180343, MDP0000311495, MDP0000275997, MDP0000187429, MDP0000789285, MDP0000268388,
MDP0000852606, MDP0000318546, MDP0000347125, MDP0000245451, MDP0000324604, MDP0000244230, MDP0000340960, MDP0000239614, MDP0000156227, MDP0000300953, MDP0000155411, MDP0000184872, MDP0000200132, MDP0000544509, MDP0000193927, MDP0000274501, MDP0000129913, MDP0000155653, MDP0000863498, MDP0000211150, MDP0000179760, MDP0000342950, MDP0000301254, MDP0000196125, MDP0000142966,
MDP0000844719, MDP0000233460, MDP0000522996, MDP0000216826, MDP0000286040, MDP0000196767, MDP0000195013, MDP0000269252, MDP0000569551, MDP0000123571, MDP0000736225, MDP0000816260, MDP0000941653, MDP0000430242, MDP0000145676, MDP0000160526, MDP0000465513, MDP0000784121, MDP0000466683, MDP0000659790, MDP0000175352, MDP0000334396, MDP0000150823, MDP0000785412, MDP0000945492,
MDP0000287865, MDP0000295390, MDP0000276120, MDP0000314313, MDP0000315417, MDP0000197825, MDP0000877166, MDP0000234344, MDP0000308157, MDP0000223828, MDP0000289377, MDP0000124666, MDP0000261248, MDP0000260705, MDP0000927074, MDP0000177041, MDP0000525626, MDP0000348397, MDP0000212736, MDP0000128299, MDP0000141164, MDP0000174843, MDP0000150210, MDP0000448817, MDP0000785223,
MDP0000214968, MDP0000290415, MDP0000183112, MDP0000594490, MDP0000239170, MDP0000314851, MDP0000195095, MDP0000223546, MDP0000026750, MDP0000688928, MDP0000303022, MDP0000158329, MDP0000297834, MDP0000284522, MDP0000564427, MDP0000308678, MDP0000279255, MDP0000137403, MDP0000281786, MDP0000605632, MDP0000320465, MDP0000230688, MDP0000764262, MDP0000157854, MDP0000256628,
MDP0000270712, MDP0000217467, MDP0000123632, MDP0000270083, MDP0000754160, MDP0000664576, MDP0000267184, MDP0000145525, MDP0000306769, MDP0000159667, MDP0000204191, MDP0000265225, MDP0000190470, MDP0000259866, MDP0000184929, MDP0000146914, MDP0000247514, MDP0000652722, MDP0000298783, MDP0000624444, MDP0000314786, MDP0000312058, MDP0000321341, MDP0000160117, MDP0000153306,
MDP0000185841, MDP0000151939, MDP0000312014, MDP0000140525, MDP0000299824, MDP0000306344, MDP0000286578, MDP0000265527, MDP0000228282, MDP0000157686, MDP0000243435, MDP0000242396, MDP0000250118, MDP0000392979, MDP0000247820, MDP0000598705, MDP0000268936, MDP0000766517, MDP0000289769, MDP0000126269, MDP0000275532, MDP0000174671, MDP0000127491, MDP0000478750, MDP0000167216,
MDP0000589518, MDP0000319444, MDP0000858266, MDP0000185368, MDP0000288107, MDP0000200098, MDP0000689933, MDP0000644858, MDP0000266680, MDP0000283672, MDP0000327043, MDP0000221523, MDP0000395261, MDP0000269813, MDP0000185820, MDP0000409821, MDP0000270149, MDP0000317708, MDP0000136839, MDP0000222251, MDP0000139613, MDP0000314606, MDP0000158669, MDP0000479186, MDP0000681158,
MDP0000364657, MDP0000215259, MDP0000225062, MDP0000772535, MDP0000234123, MDP0000622728, MDP0000237086, MDP0000235170, MDP0000890106, MDP0000026514, MDP0000269628, MDP0000158077, MDP0000318891, MDP0000921615, MDP0000190871, MDP0000274670, MDP0000046158, MDP0000329773, MDP0000282946, MDP0000136601, MDP0000854949, MDP0000269963, MDP0000417617, MDP0000229382, MDP0000226451,
MDP0000169888, MDP0000444686, MDP0000184792, MDP0000164210, MDP0000158447, MDP0000273425, MDP0000899855, MDP0000755770, MDP0000141154, MDP0000125401, MDP0000633607, MDP0000827008, MDP0000321062, MDP0000290937, MDP0000849985, MDP0000191466, MDP0000662684, MDP0000773166, MDP0000198111, MDP0000334473, MDP0000231284, MDP0000197509, MDP0000165481, MDP0000176045, MDP0000205673,
MDP0000319874, MDP0000169700, MDP0000021756, MDP0000230828, MDP0000210372, MDP0000791464, MDP0000224489, MDP0000849696, MDP0000269498, MDP0000494502, MDP0000265782, MDP0000134454, MDP0000122554, MDP0000455628, MDP0000341930, MDP0000153394, MDP0000817831, MDP0000716081, MDP0000729847, MDP0000006177, MDP0000322245, MDP0000779773, MDP0000181178, MDP0000588595, MDP0000307703,
MDP0000790376, MDP0000688862, MDP0000035607, MDP0000762135, MDP0000314575, MDP0000295058, MDP0000121116, MDP0000333926, MDP0000157035, MDP0000299890, MDP0000129361, MDP0000311043, MDP0000118899, MDP0000229381, MDP0000157147, MDP0000873658, MDP0000176755, MDP0000319763, MDP0000176224, MDP0000280476, MDP0000158008, MDP0000239469, MDP0000307853, MDP0000193655, MDP0000527615,
MDP0000318876, MDP0000536365, MDP0000309279, MDP0000562471, MDP0000294615, MDP0000179649, MDP0000307975, MDP0000258101, MDP0000313439, MDP0000703913, MDP0000473076, MDP0000268981, MDP0000252563, MDP0000768644, MDP0000303054, MDP0000250450, MDP0000120484, MDP0000279087, MDP0000280938, MDP0000780773, MDP0000204623, MDP0000252110, MDP0000158893, MDP0000841913, MDP0000690229,
MDP0000319518, MDP0000752720, MDP0000436064, MDP0000263161, MDP0000264529, MDP0000137841, MDP0000276085, MDP0000529682, MDP0000261181, MDP0000548191, MDP0000174216, MDP0000288021, MDP0000186964, MDP0000320796, MDP0000184106, MDP0000656260, MDP0000312273, MDP0000299465, MDP0000348166, MDP0000138307, MDP0000309735, MDP0000139304, MDP0000122042, MDP0000429215, MDP0000873928,
MDP0000208201, MDP0000145724, MDP0000742177, MDP0000266157, MDP0000320212, MDP0000747225, MDP0000157355, MDP0000242152, MDP0000213481, MDP0000805832, MDP0000391578, MDP0000810899, MDP0000499282, MDP0000717757, MDP0000532243, MDP0000301987, MDP0000577455, MDP0000249250, MDP0000256806, MDP0000315280, MDP0000189331, MDP0000160076, MDP0000133120, MDP0000279502, MDP0000157497,
MDP0000595826, MDP0000240557, MDP0000516358, MDP0000206669, MDP0000251344, MDP0000313744, MDP0000788345, MDP0000673553, MDP0000774395, MDP0000192108, MDP0000256052, MDP0000278349, MDP0000199327, MDP0000358888, MDP0000147688, MDP0000311253, MDP0000232309, MDP0000826966, MDP0000220549, MDP0000216518, MDP0000325742, MDP0000184848, MDP0000358346, MDP0000269869, MDP0000358034,
MDP0000720031, MDP0000213893, MDP0000128446, MDP0000241291, MDP0000212682, MDP0000822959, MDP0000169485, MDP0000382998, MDP0000197818, MDP0000267692, MDP0000255700, MDP0000616011, MDP0000262210, MDP0000234877, MDP0000128578, MDP0000272106, MDP0000551876, MDP0000262142, MDP0000246902, MDP0000932036, MDP0000405563, MDP0000125445, MDP0000286949, MDP0000658949, MDP0000257637,
MDP0000613011, MDP0000402656, MDP0000208025, MDP0000278475, MDP0000609966, MDP0000690979, MDP0000571945, MDP0000261071, MDP0000256631, MDP0000243505, MDP0000705416, MDP0000196491, MDP0000450042, MDP0000464528, MDP0000121145, MDP0000462149, MDP0000173749, MDP0000906921, MDP0000235571, MDP0000261823, MDP0000307540, MDP0000607749, MDP0000730693, MDP0000601974, MDP0000261476,
MDP0000282658, MDP0000321476, MDP0000286448, MDP0000876201, MDP0000265416, MDP0000180338, MDP0000463307, MDP0000254197, MDP0000230054, MDP0000669809, MDP0000193300, MDP0000236726, MDP0000298429, MDP0000321447, MDP0000119597, MDP0000139962, MDP0000824899, MDP0000217310, MDP0000267115, MDP0000198699, MDP0000249652, MDP0000196430, MDP0000223679, MDP0000143163, MDP0000527802,
MDP0000204610, MDP0000669080, MDP0000282531, MDP0000401689, MDP0000415439, MDP0000149042, MDP0000646431, MDP0000199849, MDP0000270027, MDP0000321445, MDP0000187717, MDP0000908619, MDP0000828532, MDP0000131218, MDP0000136727, MDP0000455611, MDP0000295340, MDP0000480031, MDP0000243151, MDP0000817803, MDP0000396427, MDP0000673363, MDP0000925012, MDP0000269763, MDP0000273574,
MDP0000921165, MDP0000901915, MDP0000246585, MDP0000250829, MDP0000134906, MDP0000289918, MDP0000187584, MDP0000326332, MDP0000284863, MDP0000311848, MDP0000299484, MDP0000136240, MDP0000459378, MDP0000320276, MDP0000245056, MDP0000320625, MDP0000050082, MDP0000215237, MDP0000286682, MDP0000287293, MDP0000345956, MDP0000128517, MDP0000338338, MDP0000160495, MDP0000259191,
MDP0000213984, MDP0000290889, MDP0000235558, MDP0000658830, MDP0000320910, MDP0000248470, MDP0000125524, MDP0000575170, MDP0000265669, MDP0000543312, MDP0000237097, MDP0000245341, MDP0000242368, MDP0000407639, MDP0000174368, MDP0000173059, MDP0000165724, MDP0000653125, MDP0000120215, MDP0000747845, MDP0000437676, MDP0000351918, MDP0000388090, MDP0000145911, MDP0000148832,
MDP0000252559, MDP0000197531, MDP0000798289, MDP0000255932, MDP0000429067, MDP0000771573, MDP0000186633, MDP0000298615, MDP0000628197, MDP0000229414, MDP0000188633, MDP0000232350, MDP0000126351, MDP0000813001, MDP0000354630, MDP0000357005, MDP0000537488, MDP0000878778, MDP0000833444, MDP0000302761, MDP0000234081, MDP0000311133, MDP0000241912, MDP0000304632, MDP0000188101,
MDP0000155945, MDP0000149527, MDP0000139910, MDP0000175377, MDP0000307117, MDP0000138444, MDP0000230808, MDP0000131142, MDP0000142076, MDP0000241365, MDP0000240624, MDP0000304867, MDP0000375160, MDP0000289761, MDP0000135235, MDP0000558206, MDP0000291061, MDP0000276370, MDP0000823925, MDP0000308806, MDP0000825070, MDP0000132209, MDP0000199989, MDP0000215609, MDP0000158556,
MDP0000213757, MDP0000199004, MDP0000219910, MDP0000230169, MDP0000180837, MDP0000314116, MDP0000306760, MDP0000462686, MDP0000278259, MDP0000179769, MDP0000253127, MDP0000251594, MDP0000869389, MDP0000647930, MDP0000828055, MDP0000121997, MDP0000564492, MDP0000674266, MDP0000301931, MDP0000198590, MDP0000661029, MDP0000210084, MDP0000317078, MDP0000179937, MDP0000733506,
MDP0000190553, MDP0000302114, MDP0000264759, MDP0000195204, MDP0000870821, MDP0000293857, MDP0000191287, MDP0000046497, MDP0000157771, MDP0000947449, MDP0000131267, MDP0000292260, MDP0000424205, MDP0000134347, MDP0000259453, MDP0000203867, MDP0000196450, MDP0000164574, MDP0000316839, MDP0000267550, MDP0000568244, MDP0000119600, MDP0000940496, MDP0000263320, MDP0000211023,
MDP0000130118, MDP0000822841, MDP0000357718, MDP0000123374, MDP0000272940, MDP0000386385, MDP0000399991, MDP0000658964, MDP0000652584, MDP0000281154, MDP0000331808, MDP0000237498, MDP0000376678, MDP0000291093, MDP0000144792, MDP0000233640, MDP0000126517, MDP0000190280, MDP0000420309, MDP0000136645, MDP0000184420, MDP0000212626, MDP0000159899, MDP0000350599, MDP0000268608,
MDP0000122084, MDP0000120681, MDP0000240771, MDP0000582841, MDP0000362001, MDP0000263431, MDP0000176574, MDP0000654179, MDP0000171087, MDP0000686790, MDP0000225543, MDP0000866638, MDP0000157456, MDP0000287771, MDP0000299239, MDP0000318535, MDP0000209979, MDP0000315182, MDP0000250629, MDP0000269865, MDP0000259734, MDP0000190521, MDP0000231935, MDP0000155049, MDP0000617396,
MDP0000197812, MDP0000311558, MDP0000282414, MDP0000314156, MDP0000190839, MDP0000321496, MDP0000218802, MDP0000302319, MDP0000685425, MDP0000510890, MDP0000548065, MDP0000325761, MDP0000230768, MDP0000866489, MDP0000296971, MDP0000181524, MDP0000492244, MDP0000232307, MDP0000120022, MDP0000177778, MDP0000306626, MDP0000825506, MDP0000168654, MDP0000184970, MDP0000251448,
MDP0000206646, MDP0000607364, MDP0000165459, MDP0000149417, MDP0000140157, MDP0000305017, MDP0000325693, MDP0000543224, MDP0000188581, MDP0000377605, MDP0000147846, MDP0000265733, MDP0000804479, MDP0000281465, MDP0000222238, MDP0000298598, MDP0000135165, MDP0000508747, MDP0000251516, MDP0000186796, MDP0000615842, MDP0000218141, MDP0000174338, MDP0000305986, MDP0000714548,
MDP0000608645, MDP0000120536, MDP0000908418, MDP0000393594, MDP0000159548, MDP0000269746, MDP0000155503, MDP0000150136, MDP0000733468, MDP0000147571, MDP0000241549, MDP0000192617, MDP0000828287, MDP0000227826, MDP0000218031, MDP0000319645, MDP0000176892, MDP0000203941, MDP0000220301, MDP0000256668, MDP0000149890, MDP0000637620, MDP0000389286, MDP0000252884, MDP0000322550,
MDP0000123825, MDP0000321072, MDP0000137428, MDP0000241738, MDP0000320033, MDP0000716032, MDP0000412719, MDP0000944973, MDP0000237113, MDP0000462145, MDP0000184407, MDP0000768962, MDP0000835932, MDP0000231257, MDP0000136501, MDP0000156146, MDP0000441695, MDP0000299365, MDP0000263287, MDP0000136254, MDP0000164958, MDP0000397753, MDP0000446955, MDP0000149607, MDP0000202866,
MDP0000268525, MDP0000332092, MDP0000304061, MDP0000279862, MDP0000196287, MDP0000724757, MDP0000196474, MDP0000126009, MDP0000288719, MDP0000242411, MDP0000131873, MDP0000146990, MDP0000153790, MDP0000178499, MDP0000324831, MDP0000183627, MDP0000293264, MDP0000285637, MDP0000321945, MDP0000255452, MDP0000147906, MDP0000341118, MDP0000464933, MDP0000449468, MDP0000316100,
MDP0000300149, MDP0000319911, MDP0000293499, MDP0000537549, MDP0000829083, MDP0000154438, MDP0000123481, MDP0000748146, MDP0000162279, MDP0000482092, MDP0000133340, MDP0000278365, MDP0000319660, MDP0000148249, MDP0000136380, MDP0000278731, MDP0000362000, MDP0000127659, MDP0000301510, MDP0000223661, MDP0000291802, MDP0000292490, MDP0000181324, MDP0000813278, MDP0000801537,
MDP0000243290, MDP0000122729, MDP0000122734, MDP0000094858, MDP0000158046, MDP0000119066, MDP0000295837, MDP0000189828, MDP0000413208, MDP0000225033, MDP0000264749, MDP0000794077, MDP0000200340, MDP0000304285, MDP0000218522, MDP0000012693, MDP0000661831, MDP0000243858, MDP0000237850, MDP0000249427, MDP0000765438, MDP0000549006, MDP0000248098, MDP0000126850, MDP0000738303,
MDP0000243501, MDP0000196011, MDP0000186231, MDP0000366981, MDP0000800654, MDP0000617871, MDP0000088105, MDP0000321763, MDP0000237772, MDP0000707614, MDP0000336563, MDP0000652004, MDP0000317227, MDP0000862950, MDP0000166117, MDP0000315172, MDP0000245394, MDP0000950691, MDP0000909037, MDP0000149187, MDP0000283595, MDP0000803726, MDP0000185846, MDP0000487911, MDP0000781200,
MDP0000371538, MDP0000122917, MDP0000678372, MDP0000267079, MDP0000352140, MDP0000715451, MDP0000280075, MDP0000169985, MDP0000457624, MDP0000943291, MDP0000230606, MDP0000147137, MDP0000260941, MDP0000229405, MDP0000125856, MDP0000300667, MDP0000388529, MDP0000250954, MDP0000867884, MDP0000317624, MDP0000169913, MDP0000255483, MDP0000123242, MDP0000241010, MDP0000653526,
MDP0000727725, MDP0000668135, MDP0000228046, MDP0000275896, MDP0000178931, MDP0000438030, MDP0000158598, MDP0000804698, MDP0000240930, MDP0000262845, MDP0000501447, MDP0000314980, MDP0000677023, MDP0000138275, MDP0000265047, MDP0000904458, MDP0000241347, MDP0000164774, MDP0000295653, MDP0000420172, MDP0000685116, MDP0000487572, MDP0000243651, MDP0000267615, MDP0000286047,
MDP0000427071, MDP0000150328, MDP0000253705, MDP0000210716, MDP0000481097, MDP0000124781, MDP0000225524, MDP0000528906, MDP0000148376, MDP0000174316, MDP0000408787, MDP0000214748, MDP0000154789, MDP0000414895, MDP0000206298, MDP0000162509, MDP0000317400, MDP0000633461, MDP0000619897, MDP0000309212, MDP0000203275, MDP0000397638, MDP0000074103, MDP0000189746, MDP0000170858,
MDP0000885057, MDP0000277394, MDP0000133528, MDP0000261822, MDP0000319392, MDP0000732968, MDP0000156898, MDP0000273723, MDP0000267086, MDP0000227124, MDP0000799054, MDP0000322698, MDP0000385305, MDP0000221589, MDP0000149973, MDP0000196372, MDP0000293745, MDP0000913030, MDP0000276749, MDP0000265128, MDP0000219488, MDP0000359055, MDP0000235628, MDP0000192506, MDP0000121177,
MDP0000182100, MDP0000241183, MDP0000173406, MDP0000207761, MDP0000138891, MDP0000175066, MDP0000155869, MDP0000137399, MDP0000152938, MDP0000787720, MDP0000221211, MDP0000148258, MDP0000657082, MDP0000171683, MDP0000120490, MDP0000181535, MDP0000183375, MDP0000226716, MDP0000122433, MDP0000178512, MDP0000309903, MDP0000549646, MDP0000154115, MDP0000094857, MDP0000475073

Regulon: MDP0000178263 targets
